Purine nucleoside salvage in Gemmobacter megaterium

Class: Purine metabolism. Proteins placed by automatic annotation (unreviewed entries).

Other members. Genes: SAMN05421774_102483 (A0A1N7M7S3)
